23S rRNA modification in Hydrogenobaculum sp. 3684

Genome GCF_000213785.1 (Aquificota); 3 of 12 orthologous groups present.

- RlmN, 23S rRNA A2503 and tRNA A37 adenine C2-methylase RlmN (COG0820; EC 2.1.1.192): HYD3684_RS06940 (WP_015419953.1, 340 aa)
  (1) adenosine(2503) in 23S rRNA + 2 reduced [2Fe-2S]-[ferredoxin] + 2 S-adenosyl-L-methionine = 2-methyladenosine(2503) in 23S rRNA + 5'-deoxyadenosine + L-methionine + 2 oxidized [2Fe-2S]-[ferredoxin] + S-adenosyl-L-homocysteine. (2) adenosine(37) in tRNA + 2 reduced [2Fe-2S]-[ferredoxin] + 2 S-adenosyl-L-methionine = 2-methyladenosine(37) in tRNA + 5'-deoxyadenosine + L-methionine + 2 oxidized [2Fe-2S]-[ferredoxin] + S-adenosyl-L-homocysteine
- RlhA, 23S rRNA C2501 and tRNA U34 5'-hydroxylation protein RlhA/YrrN/YrrO (COG0826): HYD3684_RS03360 (WP_015419287.1, 396 aa)
- RluA, 23S rRNA- or tRNA-specific pseudouridine synthase RluA (COG0564; EC 5.4.99.28;EC 5.4.99.29): HYD3684_RS07545 (WP_015420063.1, 308 aa)
  uridine(32) in tRNA = pseudouridine(32) in tRNA; uridine(746) in 23S rRNA = pseudouridine(746) in 23S rRNA
Not found in this genome: RlmE (COG0293), RlmF (COG3129), RlmH (COG1576), RlmJ (COG2961), RlmK (COG1092), RlmL (COG0116), RlmM (COG2933), MrnC (COG1939), YhaM (COG3481)
